# Novobiocin biosynthesis - Virgibacillus dokdonensis
KEGG pathway vpn00401
Organism: Virgibacillus dokdonensis (Prokaryotes > Bacteria > Bacilli > Virgibacillus)
Derived from the reference map by orthology, which does not show that the pathway is active here.
Class: Metabolism > Biosynthesis of other secondary metabolites

Reactions:
  L-Tyrosine <=> 3-(4-Hydroxyphenyl)pyruvate. L-Tyrosine + 2-Oxoglutarate <=> 3-(4-Hydroxyphenyl)pyruvate + L-Glutamate (R00734, EC 2.6.1.1, 2.6.1.9). Catalysed by aspartate aminotransferase: A21D_03402; histidinol-phosphate aminotransferase: hisC_1 (A21D_00627), hisC_2 (A21D_03378).
  Prephenate => 3-(4-Hydroxyphenyl)pyruvate. Prephenate + NAD+ <=> 3-(4-Hydroxyphenyl)pyruvate + CO2 + NADH + H+ (R01728, EC 1.3.1.12). Catalysed by prephenate dehydrogenase: A21D_03379.
